Organism: Catenovulum sediminis WS1-A, genome GCF_007289895.1 (Gammaproteobacteria); 4 of 10 orthologous groups of one pathway present.

- AcoB, Pyruvate/2-oxoglutarate/acetoin dehydrogenase complex, dehydrogenase (E1) component, beta subunit (COG0022; EC 1.2.4.1): FNT16_RS11765 (WP_143871765.1, 352 aa)
  N(6)-[(R)-lipoyl]-L-lysyl-[protein] + pyruvate + H(+) = N(6)-[(R)-S(8)-acetyldihydrolipoyl]-L-lysyl-[protein] + CO2
- AceF, Pyruvate/2-oxoglutarate dehydrogenase complex, dihydrolipoamide acyltransferase (E2) component (COG0508; EC 2.3.1.12): FNT16_RS01745 (WP_143869933.1, 646 aa), FNT16_RS14195 (WP_143872187.1, 510 aa)
  N(6)-[(R)-dihydrolipoyl]-L-lysyl-[protein] + acetyl-CoA = N(6)-[(R)-S(8)-acetyldihydrolipoyl]-L-lysyl-[protein] + CoA
- AcoA, TPP-dependent pyruvate or acetoin dehydrogenase subunit alpha (COG1071; EC 1.2.4.1): FNT16_RS11760 (WP_221935023.1, 326 aa)
  N(6)-[(R)-lipoyl]-L-lysyl-[protein] + pyruvate + H(+) = N(6)-[(R)-S(8)-acetyldihydrolipoyl]-L-lysyl-[protein] + CO2
- AceE, Pyruvate dehydrogenase complex, dehydrogenase (E1) component (COG2609; EC 1.2.4.1): FNT16_RS01750 (WP_143869934.1, 889 aa)
  N(6)-[(R)-lipoyl]-L-lysyl-[protein] + pyruvate + H(+) = N(6)-[(R)-S(8)-acetyldihydrolipoyl]-L-lysyl-[protein] + CO2
Not found in this genome: PorA (COG0674), PorB (COG1013), PorG (COG1014), PorD (COG1144), PflD (COG1882), PDC1 (COG3961)

Pathway or system: Pyruvate oxidation.
